MapMan bin: RNA biosynthesis > RNA polymerase II-dependent transcription > RNA polymerase-II phosphorylation/dephosphorylation > group-II phosphatase
Species: Saccharum spontaneum
Database: MapMan bin assignment (PLAZA 5.0)
Identifier: 15.3.2.3
Parent bin: RNA biosynthesis > RNA polymerase II-dependent transcription > RNA polymerase-II phosphorylation/dephosphorylation

Genes assigned to this bin (3):
- Sspon.07G0024140-1B
- Sspon.07G0024140-2D
- Sspon.08G0004870-2B
